# Terpenoid backbone biosynthesis - Vibrio spartinae
KEGG pathway vsr00900
Organism: Vibrio spartinae (Prokaryotes > Bacteria > other Gammaproteobacteria > Vibrio)
Derived from the reference map by orthology, which does not show that the pathway is active here.
Class: Metabolism > Metabolism of terpenoids and polyketides

Terpenoids, also known as isoprenoids, are a large class of natural products consisting of isoprene (C5) units. There are two biosynthetic pathways, the mevalonate pathway and the non-mevalonate pathway or the MEP/DOXP pathway, for the terpenoid building blocks: isopentenyl diphosphate (IPP) and dimethylallyl diphosphate (DMAPP). The action of prenyltransferases then generates higher-order building blocks: geranyl diphosphate (GPP), farsenyl diphosphate (FPP), and geranylgeranyl diphosphate (GGPP), which are the precursors of monoterpenoids (C10), sesquiterpenoids (C15), and diterpenoids (C20), respectively. Condensation of these building blocks gives rise to the precursors of sterols (C30) and carotenoids (C40). The MEP/DOXP pathway is absent in higher animals and fungi, but in green plants the MEP/DOXP and mevalonate pathways co-exist in separate cellular compartments. The MEP/DOXP pathway, operating in the plastids, is responsible for the formation of essential oil monoterpenes and linalyl acetate, some sesquiterpenes, diterpenes, and carotenoids and phytol. The mevalonate pathway, operating in the cytosol, gives rise to triterpenes, sterols, and most sesquiterpenes.

## C5 isoprenoid biosynthesis, non-mevalonate pathway (module M00096, partly present)
(1) D-Glyceraldehyde 3-phosphate + Pyruvate <=> 1-Deoxy-D-xylulose 5-phosphate. Pyruvate + D-Glyceraldehyde 3-phosphate <=> 1-Deoxy-D-xylulose 5-phosphate + CO2 (R05636, EC 2.2.1.7). Catalysed by 1-deoxy-D-xylulose-5-phosphate synthase: dxs_4 (Vspart_00924).
(2) 1-Deoxy-D-xylulose 5-phosphate => 2-C-Methyl-D-erythritol 4-phosphate. 2-C-Methyl-D-erythritol 4-phosphate + NADP+ <=> 1-Deoxy-D-xylulose 5-phosphate + NADPH + H+ (R05688, EC 1.1.1.267). Catalysed by 1-deoxy-D-xylulose-5-phosphate reductoisomerase: dxr (Vspart_02512).
(3) 2-C-Methyl-D-erythritol 4-phosphate => 4-(Cytidine 5'-diphospho)-2-C-methyl-D-erythritol. 2-C-Methyl-D-erythritol 4-phosphate + CTP <=> 4-(Cytidine 5'-diphospho)-2-C-methyl-D-erythritol + Diphosphate (R05633, EC 2.7.7.60). Catalysed by 2-C-methyl-D-erythritol 4-phosphate cytidylyltransferase: ispD (Vspart_02723).
(4) 4-(Cytidine 5'-diphospho)-2-C-methyl-D-erythritol => 2-Phospho-4-(cytidine 5'-diphospho)-2-C-methyl-D-erythritol. 4-(Cytidine 5'-diphospho)-2-C-methyl-D-erythritol + ATP <=> 2-Phospho-4-(cytidine 5'-diphospho)-2-C-methyl-D-erythritol + ADP (R05634, EC 2.7.1.148). Catalysed by 4-diphosphocytidyl-2-C-methyl-D-erythritol kinase: ispE (Vspart_02432).
(5) 2-Phospho-4-(cytidine 5'-diphospho)-2-C-methyl-D-erythritol => 2-C-Methyl-D-erythritol 2,4-cyclodiphosphate. 2-Phospho-4-(cytidine 5'-diphospho)-2-C-methyl-D-erythritol <=> 2-C-Methyl-D-erythritol 2,4-cyclodiphosphate + CMP (R05637, EC 4.6.1.12). Catalysed by 2-C-methyl-D-erythritol 2,4-cyclodiphosphate synthase: ispF (Vspart_02722).
(6) 2-C-Methyl-D-erythritol 2,4-cyclodiphosphate => 1-Hydroxy-2-methyl-2-butenyl 4-diphosphate. 2-C-Methyl-D-erythritol 2,4-cyclodiphosphate + 2 Reduced ferredoxin <=> 1-Hydroxy-2-methyl-2-butenyl 4-diphosphate + H2O + 2 Oxidized ferredoxin (R08689, EC 1.17.7.1). Catalysed by (E)-4-hydroxy-3-methylbut-2-enyl-diphosphate synthase: ispG (Vspart_00757). Alternatively: 1-Hydroxy-2-methyl-2-butenyl 4-diphosphate + H2O + Oxidized flavodoxin <=> 2-C-Methyl-D-erythritol 2,4-cyclodiphosphate + Reduced flavodoxin (R10859, EC 1.17.7.3). Catalysed by (E)-4-hydroxy-3-methylbut-2-enyl-diphosphate synthase: ispG.
(7) 1-Hydroxy-2-methyl-2-butenyl 4-diphosphate => Isopentenyl diphosphate. 1-Hydroxy-2-methyl-2-butenyl 4-diphosphate + 2 Reduced ferredoxin + 2 H+ <=> Isopentenyl diphosphate + 2 Oxidized ferredoxin + H2O (R05884, EC 1.17.7.4). Catalysed by 4-hydroxy-3-methylbut-2-en-1-yl diphosphate reductase: ispH (Vspart_00681).
(8) Isopentenyl diphosphate <=> Dimethylallyl diphosphate. Reaction R01123. No gene is listed for this step.

## C10-C20 isoprenoid biosynthesis, bacteria (module M00364, partly present)
(1) Dimethylallyl diphosphate + Isopentenyl diphosphate => Geranyl diphosphate. Dimethylallyl diphosphate + Isopentenyl diphosphate <=> Diphosphate + Geranyl diphosphate (R01658, EC 2.5.1.1). Catalysed by farnesyl diphosphate synthase: ispA (Vspart_00925).
(2) Geranyl diphosphate + Isopentenyl diphosphate => trans,trans-Farnesyl diphosphate. Geranyl diphosphate + Isopentenyl diphosphate <=> Diphosphate + trans,trans-Farnesyl diphosphate (R02003, EC 2.5.1.10). Catalysed by farnesyl diphosphate synthase: ispA.
(3) trans,trans-Farnesyl diphosphate + Isopentenyl diphosphate => Geranylgeranyl diphosphate. Reaction R02061. No gene is listed for this step.

## Further reactions
  Acetyl-CoA <=> Acetoacetyl-CoA. 2 Acetyl-CoA <=> CoA + Acetoacetyl-CoA (R00238, EC 2.3.1.9). Catalysed by acetyl-CoA C-acetyltransferase: thlA (Vspart_03886).
  trans-Anhydromevalonate 5-phosphate => Isopentenyl phosphate. trans-Anhydromevalonate 5-phosphate <=> Isopentenyl phosphate + CO2 (R12895, EC 4.1.1.126). Catalysed by flavin prenyltransferase: Vspart_00399, pad1 (Vspart_04501).
  1-Hydroxy-2-methyl-2-butenyl 4-diphosphate => Dimethylallyl diphosphate. Dimethylallyl diphosphate + 2 Oxidized ferredoxin + H2O <=> 1-Hydroxy-2-methyl-2-butenyl 4-diphosphate + 2 Reduced ferredoxin + 2 H+ (R08210, EC 1.17.7.4). Catalysed by 4-hydroxy-3-methylbut-2-en-1-yl diphosphate reductase: ispH.
  trans,trans-Farnesyl diphosphate => di-trans,poly-cis-Undecaprenyl diphosphate. trans,trans-Farnesyl diphosphate + 8 Isopentenyl diphosphate <=> di-trans,poly-cis-Undecaprenyl diphosphate + 8 Diphosphate (R06447, EC 2.5.1.31). Catalysed by undecaprenyl diphosphate synthase: ispU (Vspart_02514).
  trans,trans-Farnesyl diphosphate => all-trans-Octaprenyl diphosphate. trans,trans-Farnesyl diphosphate + 5 Isopentenyl diphosphate <=> all-trans-Octaprenyl diphosphate + 5 Diphosphate (R09248, EC 2.5.1.90). Catalysed by octaprenyl-diphosphate synthase: ispB (Vspart_02916).
